Organism: Gossypium hirsutum
Source: MapMan bin assignment (PLAZA 5.0)

Genes assigned to this bin (4):
Gohir.A13G024300, Gohir.D05G088400, Gohir.A05G087400, Gohir.D13G023200

MapMan bin: Photosynthesis > photophosphorylation > photosystem I > LHC-I complex > component LHCa1
Identifier: 1.1.4.1.1
Parent bin: Photosynthesis > photophosphorylation > photosystem I > LHC-I complex
